Pathway: Hepatocellular carcinoma - Tachyglossus aculeatus (Australian echidna)
KEGG pathway tacu05225
Organism: Tachyglossus aculeatus (Australian echidna) (Eukaryotes > Animals > Mammals > Monotremata)
Genes are placed on KEGG's reference pathway by orthology. The organism may not use every step.
Only part of this genome's gene assignments is listed here.
Class: Human Diseases > Cancer: specific types

Hepatocellular carcinoma (HCC) is a major type of primary liver cancer and one of the rare human neoplasms etiologically linked to viral factors. It has been shown that, after HBV/HCV infection and alcohol or aflatoxin B1 exposure, genetic and epigenetic changes occur. The recurrent mutated genes were found to be highly enriched in multiple key driver signaling processes, including telomere maintenance, TP53, cell cycle regulation, the Wnt/beta-catenin pathway (CTNNB1 and AXIN1), the phosphatidylinositol-3 kinase (PI3K)/AKT/mammalian target of rapamycin (mTOR) pathway. Recent studies using whole-exome sequencing have revealed recurrent mutations in new driver genes involved in the chromatin remodelling (ARID1A and ARID2) and the oxidative stress (NFE2L2) pathways.

## Interactions and regulation (reference wiring, genes placed by orthology)
Key: -> activation, -| inhibition, => induced expression, =| repressed expression, --- binding, -+- dissociation, ..> indirect effect, -/- lost interaction, ... state change.
TGFA -> EGFR
EGFR -> SHC1/SHC2; PIK3CB group (PIK3CB, PIK3CD, PIK3CA, PIK3R1, PIK3R2, 119939968 [PIK3R1_2_3])
EGFR -> PLCG1/PLCG2 (indirect effect)
SHC1/SHC2 -> GRB2
GRB2 -> SOS1/SOS2
SOS1/SOS2 -> HRAS/KRAS/NRAS
HRAS/KRAS/NRAS -> ARAF/BRAF/RAF1
ARAF/BRAF/RAF1 -> MAP2K1/MAP2K2 (phosphorylation)
MAP2K1/MAP2K2 -> MAPK3 (phosphorylation)
PLCG1/PLCG2 -> D-myo-Inositol 1,4,5-trisphosphate; Diacylglycerol
Diacylglycerol -> PRKCA/PRKCB/PRKCG
PRKCA/PRKCB/PRKCG -> ELK1
PIK3CB group -> Phosphatidylinositol-3,4,5-trisphosphate
Phosphatidylinositol-3,4,5-trisphosphate -> AKT1/AKT3/AKT2
AKT1/AKT3/AKT2 -> MTOR (indirect effect)
AKT1/AKT3/AKT2 -| BAD
BAD -| BCL2L1
MTOR -> RPS6KB1/RPS6KB2
Calcium cation -> PRKCA/PRKCB/PRKCG
RB1 -/- E2F1/E2F2/E2F3
IGF2 -> IGF1R
IGF1R -> SHC1/SHC2; PIK3CB group
TERT -> DNA
PTEN -/- Phosphatidylinositol-3,4,5-trisphosphate
TP53 -/- CDKN1A; GADD45A/GADD45B; BAX; BAK1; DDB2; POLK
119948077 [CDKN2A] -/- the complex of CDK6 + CCND1
the complex of CDK6 + CCND1 phosphorylates RB1
RB1 -+- E2F1/E2F2/E2F3
TGFB1/TGFB2/TGFB3 -> the complex of TGFBR1 + TGFBR2
the complex of TGFBR1 + TGFBR2 -/- SMAD2/SMAD3
SMAD2/SMAD3 --- SMAD4
WNT1 group (WNT1, WNT2B, WNT2, WNT4, WNT5B, WNT5A, WNT6, WNT7B, WNT7A, WNT8A, WNT9A, WNT10A, WNT10B, WNT11, WNT16) -> the complex of LRP6 + FZD1 group (FZD1, FZD7, FZD2, FZD3, FZD4, FZD8, FZD5, FZD6, FZD9, FZD10)
FZD1 group -> DVL3/DVL1/DVL2
DVL3/DVL1/DVL2 --- 119925247 [FRAT2]
DVL3/DVL1/DVL2 -| GSK3B
Superoxide -| KEAP1
KEAP1 -| NFE2L2
Acrolein -| KEAP1
Hydroperoxyl radical -| KEAP1
4-Hydroxynonenal -| KEAP1
the complex of AXIN1/AXIN2 + APC/APC2 + GSK3B -| the complex of CSNK1A1 + CTNNB1 (phosphorylation)
Hydrogen peroxide -| KEAP1
Nitric oxide -| KEAP1
CTNNB1 -> TCF7 group (TCF7, TCF7L1, TCF7L2, LEF1)
TCF7 group => MYC; CCND1
Hydroxyl radical -| KEAP1
NFE2L2 => HMOX1; NQO1; GSTP1; TXNRD1/TXNRD2/TXNRD3
HGF -> MET
MET -> GRB2; GAB1
GAB1 -> PIK3CB group
AKT1/AKT3/AKT2 -| BAD (phosphorylation)
the complex of ARID1A/ARID1B + ACTG1 group (ACTG1, ACTL8, ACTB, 119946230 [ACTB_G1]) + PHF10/DPF3/DPF1 + ACTL6A/ACTL6B + SMARCD1/SMARCD2/SMARCD3 + SMARCE1 --- the complex of SMARCB1 + SMARCC2/SMARCC1 + SMARCA2/SMARCA4
the complex of SMARCB1 + SMARCC2/SMARCC1 + SMARCA2/SMARCA4 --- the complex of ARID2 + PBRM1 + SMARCE1 + ACTG1 group + ACTL6A/ACTL6B + SMARCD1/SMARCD2/SMARCD3 + PHF10/DPF3/DPF1

## Genes
WNT2B (119930998): wingless-type MMTV integration site family, member 2 [K00182]
WNT2 (119933596): wingless-type MMTV integration site family, member 2 [K00182]
NQO1 (119934270): NAD(P)H dehydrogenase (quinone) [K00355; EC 1.6.5.2]
WNT4 (119928761): wingless-type MMTV integration site family, member 4 [K00408]
WNT5B (119946566): wingless-type MMTV integration site family, member 5 [K00444]
WNT5A (119950434): wingless-type MMTV integration site family, member 5 [K00444]
WNT6 (119927829): wingless-type MMTV integration site family, member 6 [K00445]
HMOX1 (119936843): heme oxygenase 1 [K00510; EC 1.14.14.18]
WNT7B (119936981): wingless-type MMTV integration site family, member 7 [K00572]
WNT7A (119950472): wingless-type MMTV integration site family, member 7 [K00572]
WNT8A (119949623): protein Wnt-8a [K00714]
PIK3CB (119925316): phosphatidylinositol-4,5-bisphosphate 3-kinase catalytic subunit alpha/beta/delta [K00922; EC 2.7.1.153]
PIK3CD (119928657): phosphatidylinositol-4,5-bisphosphate 3-kinase catalytic subunit alpha/beta/delta [K00922; EC 2.7.1.153]
PIK3CA (119950473): phosphatidylinositol-4,5-bisphosphate 3-kinase catalytic subunit alpha/beta/delta [K00922; EC 2.7.1.153]
WNT9A (119936060): wingless-type MMTV integration site family, member 9 [K01064]
PTEN (119925457): phosphatidylinositol-3,4,5-trisphosphate 3-phosphatase and dual-specificity protein phosphatase PTEN [K01110; EC 3.1.3.16, 3.1.3.48, 3.1.3.67]
PLCG1 (119931346): phosphatidylinositol phospholipase C, gamma-1 [K01116; EC 3.1.4.11]
WNT10A (119929954): wingless-type MMTV integration site family, member 10 [K01357]
WNT10B (119933406): wingless-type MMTV integration site family, member 10 [K01357]
WNT11 (119941458): wingless-type MMTV integration site family, member 11 [K01384]
WNT16 (119933624): wingless-type MMTV integration site family, member 16 [K01558]
APC (119948753): adenomatosis polyposis coli protein [K02085]
APC2 (119950110): adenomatosis polyposis coli protein [K02085]
CDK6 (119922872): cyclin-dependent kinase 6 [K02091; EC 2.7.11.22]
CTNNB1 (119950402): catenin beta 1 [K02105]
AXIN1 (119942725): axin 1 [K02157]
BAD (119943754): Bcl-2-antagonist of cell death [K02158]
BAX (119933361): apoptosis regulator BAX [K02159]
FZD2 (119934629): frizzled 2 [K02235]
FZD3 (119949371): frizzled 3 [K02329]
DVL3 (119924435): segment polarity protein dishevelled [K02353]
DVL1 (119928310): segment polarity protein dishevelled [K02353]
DVL2 (119947068): segment polarity protein dishevelled [K02353]
FZD4 (119941626): frizzled 4 [K02354]
FZD8 (119936302): frizzled 5/8 [K02375]
FZD5 (119945391): frizzled 5/8 [K02375]
FZD6 (119926878): frizzled 6 [K02376]
FZD1 (119922509): frizzled 1/7 [K02432]
FZD7 (119930756): frizzled 1/7 [K02432]
TCF7 (119950320): transcription factor 7 [K02620]
119939968: phosphoinositide-3-kinase regulatory subunit alpha/beta/delta [K02649]
PIK3R1 (119944606): phosphoinositide-3-kinase regulatory subunit alpha/beta/delta [K02649]
PIK3R2 (119950141): phosphoinositide-3-kinase regulatory subunit alpha/beta/delta [K02649]
PRKCA (119937530): classical protein kinase C alpha type [K02677; EC 2.7.11.13]
HRAS (119943939): GTPase HRas [K02833]
FZD9 (119939480): frizzled 9/10 [K02842]
FZD10 (119942304): frizzled 9/10 [K02842]
LRP6 (119934187): low density lipoprotein receptor-related protein 5/6 [K03068]
GSK3B (119938249): glycogen synthase kinase 3 beta [K03083; EC 2.7.11.26]
119925247: frequently rearranged in advanced T-cell lymphomas 2 [K03096]
SOS1 (119919742): son of sevenless [K03099]
SOS2 (119936718): son of sevenless [K03099]
WNT1 (119932911): wingless-type MMTV integration site family, member 1 [K03209]
POLK (119944686): DNA polymerase kappa [K03511; EC 2.7.7.7]
EGFR (119940123): epidermal growth factor receptor [K04361; EC 2.7.10.1]
GRB2 (119921987): growth factor receptor-bound protein 2 [K04364]
BRAF (119933004): B-Raf proto-oncogene serine/threonine-protein kinase [K04365; EC 2.7.11.1]
RAF1 (119950321): RAF proto-oncogene serine/threonine-protein kinase [K04366; EC 2.7.11.1]
MAP2K1 (119946061): mitogen-activated protein kinase kinase 1 [K04368; EC 2.7.12.2]
MAP2K2 (119949207): mitogen-activated protein kinase kinase 2 [K04369; EC 2.7.12.2]
MAPK3 (119942057): mitogen-activated protein kinase 1/3 [K04371; EC 2.7.11.24]
ELK1 (119929980): ETS domain-containing protein Elk-1 [K04375]
MYC (119940161): Myc proto-oncogene protein [K04377]
AXIN2 (119937660): axin 2 [K04385]
TGFBR2 (119940832): TGF-beta receptor type-2 [K04388; EC 2.7.11.30]
GADD45A (119933210): growth arrest and DNA-damage-inducible protein [K04402]
GADD45B (119950384): growth arrest and DNA-damage-inducible protein [K04402]
TP53 (119946776): tumor protein p53 [K04451]
AKT1 (119920101): RAC serine/threonine-protein kinase [K04456; EC 2.7.11.1]
AKT3 (119940742): RAC serine/threonine-protein kinase [K04456; EC 2.7.11.1]
AKT2 (119945990): RAC serine/threonine-protein kinase [K04456; EC 2.7.11.1]
TCF7L1 (119939217): transcription factor 7-like 1 [K04490]
TCF7L2 (119937953): transcription factor 7-like 2 [K04491]
LEF1 (119935615): lymphoid enhancer-binding factor 1 [K04492]
SMAD2 (119925444): mothers against decapentaplegic homolog 2 [K04500]
SMAD4 (119925571): mothers against decapentaplegic homolog 4 [K04501]
CCND1 (119943621): G1/S-specific cyclin-D1 [K04503]
BCL2L1 (119931667): Bcl-2-like 1 (apoptosis regulator Bcl-X) [K04570]
TGFBR1 (119948891): TGF-beta receptor type-1 [K04674; EC 2.7.11.30]
RPS6KB1 (119939109): ribosomal protein S6 kinase beta [K04688; EC 2.7.11.1]
RPS6KB2 (119943361): ribosomal protein S6 kinase beta [K04688; EC 2.7.11.1]
IGF1R (119928193): insulin-like growth factor 1 receptor [K05087; EC 2.7.10.1]
MET (119933077): proto-oncogene tyrosine-protein kinase Met [K05099; EC 2.7.10.1]
HGF (119920951): hepatocyte growth factor [K05460]
NFE2L2 (119932440): nuclear factor erythroid 2-related factor 2 [K05638]
ACTG1 (119923464): (RefSeq) actin, cytoplasmic 2 [K05692]
ACTL8 (119928891): (RefSeq) actin-like protein 8 [K05692]
ACTB (119941909): (RefSeq) actin, cytoplasmic 1 [K05692]
119946230: actin, cytoplasmic type 5 [K05692]
PLCG2 (119934772): phosphatidylinositol phospholipase C, gamma-2 [K05859; EC 3.1.4.11]
SHC1 (119947308): SHC-transforming protein 1 [K06279]
RB1 (119941216): retinoblastoma-associated protein [K06618]
E2F3 (119949541): transcription factor E2F3 [K06620]
119948077: cyclin-dependent kinase inhibitor 2A [K06621]
CDKN1A (119930620): cyclin-dependent kinase inhibitor 1A [K06625]
MTOR (119928157): serine/threonine-protein kinase mTOR [K07203; EC 2.7.11.1]
KRAS (119948840): GTPase KRas [K07827]
NRAS (119930533): GTPase NRas [K07828]
TGFA (119928651): transforming growth factor, alpha [K08774]
ARAF (119929470): A-Raf proto-oncogene serine/threonine-protein kinase [K08845; EC 2.7.11.1]
CSNK1A1 (119950233): casein kinase 1, alpha [K08957; EC 2.7.11.1]
E2F2 (119938753): transcription factor E2F2 [K09389]
GAB1 (119935592): GRB2-associated-binding protein 1 [K09593]
DDB2 (119943269): DNA damage-binding protein 2 [K10140]
KEAP1 (119949304): kelch-like protein 19 [K10456]
TERT (119948800): telomerase reverse transcriptase [K11126; EC 2.7.7.49]
ACTL6A (119928094): (RefSeq) actin-like protein 6A [K11340]
SMARCA2 (119947946): (RefSeq) probable global transcription activator SNF2L2 isoform X1 [K11647; EC 5.6.2.-]
SMARCA4 (119949552): (RefSeq) transcription activator BRG1 isoform X1 [K11647; EC 5.6.2.-]
SMARCB1 (119942762): (RefSeq) SWI/SNF-related matrix-associated actin-dependent regulator of chromatin subfamily B member 1 isoform X1 [K11648]
SMARCC2 (119933155): (RefSeq) LOW QUALITY PROTEIN: SWI/SNF complex subunit SMARCC2 [K11649]
SMARCC1 (119936069): (RefSeq) SWI/SNF complex subunit SMARCC1 [K11649]
SMARCD1 (119933628): (RefSeq) LOW QUALITY PROTEIN: SWI/SNF-related matrix-associated actin-dependent regulator of chromatin subfamily D member 1 [K11650]
SMARCD2 (119934226): (RefSeq) SWI/SNF-related matrix-associated actin-dependent regulator of chromatin subfamily D member 2 [K11650]
SMARCD3 (119936226): (RefSeq) SWI/SNF-related matrix-associated actin-dependent regulator of chromatin subfamily D member 3 isoform X1 [K11650]
SMARCE1 (119934643): (RefSeq) SWI/SNF-related matrix-associated actin-dependent regulator of chromatin subfamily E member 1 [K11651]
ACTL6B (119947234): (RefSeq) actin-like protein 6B [K11652]
ARID1A (119938294): (RefSeq) LOW QUALITY PROTEIN: AT-rich interactive domain-containing protein 1A [K11653]
ARID1B (119942121): (RefSeq) AT-rich interactive domain-containing protein 1B isoform X1 [K11653]
PBRM1 (119950095): (RefSeq) protein polybromo-1 isoform X1 [K11757]
ARID2 (119940792): (RefSeq) LOW QUALITY PROTEIN: AT-rich interactive domain-containing protein 2 [K11765]
TGFB1 (119945909): transforming growth factor beta-1 [K13375]
TGFB2 (119940759): transforming growth factor beta-2 [K13376]
TGFB3 (119921984): transforming growth factor beta-3 [K13377]
IGF2 (119944168): insulin-like growth factor 2 [K13769]
BAK1 (119930601): Bcl-2 homologous antagonist/killer [K14021]
SHC2 (119950507): SHC-transforming protein 2 [K17447]
E2F1 (119937605): transcription factor E2F1 [K17454]
PRKCB (119941816): classical protein kinase C beta type [K19662; EC 2.7.11.13]
PRKCG (119933556): classical protein kinase C gamma type [K19663; EC 2.7.11.13]
TXNRD1 (119936745): thioredoxin reductase (NADPH) [K22182; EC 1.8.1.9]
TXNRD2 (119942450): thioredoxin reductase (NADPH) [K22182; EC 1.8.1.9]
TXNRD3 (119949192): thioredoxin reductase (NADPH) [K22182; EC 1.8.1.9]
PHF10 (119921242): BRG1-associated factor 45A [K22197]
DPF3 (119944591): zinc finger protein neuro-d4/cer-d4 [K22198]
DPF1 (119945890): zinc finger protein neuro-d4/cer-d4 [K22198]
SMAD3 (119945884): mothers against decapentaplegic homolog 3 [K23605]
GSTP1 (119943523): glutathione S-transferase P [K23790; EC 2.5.1.18]
